Organism: Pseudoxanthomonas dokdonensis. Proteins placed by automatic annotation (unreviewed entries).

Other members. Genes: ABB29_10315 (A0A0R0CGH6)

Pathway: poly-(R)-3-hydroxybutanoate biosynthesis (biopolymer metabolism) in Pseudoxanthomonas dokdonensis.
